Carbohydrate-active enzymes of one genome, by CAZy family (locus or protein name [GenBank protein]).
Glycoside Hydrolases (GH) in 38 proteins; GlycosylTransferases (GT) in 21 proteins; Carbohydrate Esterases (CE) in 2 proteins; Carbohydrate-Binding Modules (CBM) in 19 proteins

GH2 (1): EHI2019_000060400 [BFU18410.1]
GH3 (1): EHI2019_000931200 [BFU19948.1]
GH13 (8): EHI2019_000261900 [BFU24183.1]; EHI2019_000141000 [BFU23334.1]; EHI2019_001084200 [BFU21197.1]; EHI2019_001086500 [BFU21216.1]; EHI2019_000338000 [BFU24774.1]; EHI2019_001111600 [BFU21416.1]; EHI2019_000591400 [BFU19209.1]; EHI2019_000201400 [BFU23752.1]
GH13+GH133 (2): EHI2019_000067800 [BFU18475.1]; EHI2019_000055700 [BFU18370.1]
GH14 (8): EHI2019_001329700 [BFU22832.1]; EHI2019_001172900 [BFU21862.1]; EHI2019_000844800 [BFU19385.1]; EHI2019_001006300 [BFU20560.1]; EHI2019_000967000 [BFU20249.1]; EHI2019_000057700 [BFU18387.1]; EHI2019_000386900 [BFU25183.1]; EHI2019_001031900 [BFU20769.1]
GH15 (1): EHI2019_000365300 [BFU24991.1]
GH20 (4): EHI2019_000245500 [BFU24045.1]; EHI2019_000151000 [BFU23413.1]; EHI2019_001024800 [BFU20713.1]; EHI2019_000142100 [BFU23342.1]
GH25 (5): EHI2019_001097700 [BFU21306.1]; EHI2019_001285800 (fragment) [BFU22462.1]; EHI2019_000144400 [BFU23360.1]; EHI2019_001318400 [BFU22743.1]; EHI2019_000205300 [BFU23780.1]
GH31 (3): EHI2019_000146000 [BFU23372.1]; EHI2019_000337100 [BFU24767.1]; EHI2019_000273100 [BFU24274.1]
GH92 (1): EHI2019_000178400 [BFU23651.1]
GT2 (2): EHI2019_001299500 [BFU22580.1]; EHI2019_000289700 (fragment) [BFU24411.1]
GT4 (4): EHI2019_000658100 [BFU26347.1]; EHI2019_000216300 [BFU23878.1]; EHI2019_000533000 [BFU18727.1]; EHI2019_000087200 [BFU18648.1]
GT5 (1): EHI2019_000539000 [BFU18778.1]
GT24 (1): EHI2019_000158600 [BFU23481.1]
GT31 (1): EHI2019_000564500 [BFU18984.1]
GT33 (2): EHI2019_000109800 [BFU23061.1]; EHI2019_000325500 [BFU24663.1]
GT35 (4): EHI2019_001095000 [BFU21286.1]; EHI2019_000953500 [BFU20144.1]; EHI2019_001014500 [BFU20624.1]; EHI2019_000052900 [BFU18344.1]
GT50 (2): EHI2019_000430200 [BFU25526.1]; EHI2019_001060200 (fragment) [BFU21007.1]
GT66 (2): EHI2019_000841100 [BFU19353.1]; EHI2019_000246200 [BFU24052.1]
GT76 (1): EHI2019_000169800 [BFU23576.1]
GTnc (1): EHI2019_000281600 [BFU24344.1]
CE4 (2): EHI2019_001100100 [BFU21323.1]; EHI2019_001091700 [BFU21259.1]
CBM13 (2): EHI2019_001015700 [BFU20634.1]; EHI2019_000385500 [BFU25170.1]
CBM20 (8): EHI2019_000558100 [BFU18929.1]; EHI2019_001129200 [BFU21557.1]; EHI2019_001117800 [BFU21465.1]; EHI2019_000298100 [BFU24480.1]; EHI2019_000828100 [BFU26716.1]; EHI2019_000486100 [BFU25958.1]; EHI2019_000859400 [BFU19512.1]; EHI2019_000095100 [BFU22941.1]
CBM20+GH77 (1): EHI2019_000582200 [BFU19126.1]
CBM55 (5): EHI2019_000468700 [BFU25841.1]; EHI2019_000683500 [BFU26534.1]; EHI2019_001077200 [BFU21139.1]; EHI2019_000319800 [BFU24610.1]; EHI2019_000207800 [BFU23803.1]
CBM55+GH18 (1): EHI2019_000107600 [BFU23045.1]
CBM63 (2): EHI2019_000042700 [BFU18253.1]; EHI2019_001002800 [BFU20532.1]

This is Entamoeba histolytica HM-1:IMSS Clone 6 2001.